One subsystem of AGORA2 Blastococcus massiliensis AP3, a genome-scale metabolic model of Blastococcus massiliensis AP3, version 2.01: 23 reactions and 19 genes.

- chorismate + L-glutamine => 4-amino-4-deoxychorismate + L-glutamate in the cytosol. 4-amino-4-deoxychorismate synthase (EC 2.6.1.85), encoded by g.208017.CDS.2256 or g.208017.CDS.2256 or g.208017.CDS.3531. MetaNetX MNXR30623.
- 4-amino-4-deoxychorismate => 4-Aminobenzoate + H+ + Pyruvate in the cytosol. 4-aminobenzoate synthase (EC 4.1.3.38), encoded by g.208017.CDS.2124 or g.208017.CDS.3531. MetaNetX MNXR467.
- 2-Amino-4-hydroxy-6-hydroxymethyl-7,8-dihydropteridine + 4-Aminobenzoate => Dihydropteroate + H2O in the cytosol. dihydropteroate synthase (EC 2.5.1.15), encoded by g.208017.CDS.1532. MetaNetX MNXR1587.
- ATP + Dihydropteroate + L-glutamate => ADP + 7,8-Dihydrofolate + H+ + phosphate in the cytosol. dihydrofolate synthase (EC 6.3.2.12), encoded by g.208017.CDS.358 and g.208017.CDS.358. MetaNetX MNXR32670.
- 7,8-Dihydrofolate + NADP+ <=> Folate + NADPH in the cytosol. dihydrofolate reductase (EC 1.5.1.3), encoded by g.208017.CDS.3290 or g.208017.CDS.3320 or g.208017.CDS.2500 or g.208017.CDS.2693. MetaNetX MNXR2269.
- 7,8-Dihydrofolate + H+ + NADPH <=> NADP+ + 5,6,7,8-Tetrahydrofolate in the cytosol. Dihydrofolate Reductase (EC 1.5.1.3), encoded by g.208017.CDS.2500 or g.208017.CDS.3320 or g.208017.CDS.3290 or g.208017.CDS.2693. Rhea 15012; KEGG R00939; MetaNetX MNXR97401.
- ATP + L-glutamate + 5,6,7,8-Tetrahydrofolate => ADP + H+ + phosphate + Tetrahydrofolyl-[Glu](2) in the cytosol. TetrahydrofolateL-glutamate gamma-ligase (ADP-forming) (EC 6.3.2.17), encoded by g.208017.CDS.358 and g.208017.CDS.358. MetaNetX MNXR82872.
- 5-Formiminotetrahydrofolate + L-glutamate <=> N-Formimidoyl-L-glutamate + H+ + 5,6,7,8-Tetrahydrofolate in the cytosol. Glutamate formiminotransferase (EC 2.1.2.5) @ Glutamate formyltransferase, encoded by g.208017.CDS.148. MetaNetX MNXR32839.
- Glycine + NAD+ + 5,6,7,8-Tetrahydrofolate => CO2 + 5,10-Methylenetetrahydrofolate + NADH + Ammonium in the cytosol. Glycine Cleavage System (EC 2.1.2.10), encoded by g.208017.CDS.2836. MetaNetX MNXR83036.
- 5-Methyltetrahydrofolate + NADP+ <=> 2 H+ + 5,10-Methylenetetrahydrofolate + NADPH in the cytosol. methylenetetrahydrofolate reductase NADPH2 (EC 1.5.1.20), encoded by g.208017.CDS.886. MetaNetX MNXR3645.
- 5,10-Methylenetetrahydrofolate + NADP+ <=> 5,10-Methenyltetrahydrofolate + NADPH in the cytosol. Methylenetetrahydrofolate Dehydrogenase (NADP) (EC 1.5.1.5), encoded by g.208017.CDS.2814 and g.208017.CDS.2814. Rhea 22815; KEGG R01220; MetaNetX MNXR101749.
- 5-formyltetrahydrofolate(2-) + H+ <=> H2O + 5,10-Methenyltetrahydrofolate in the cytosol. aminomethyltransferase, encoded by g.208017.CDS.2836. MetaNetX MNXR2272.
- H2O + 5,10-Methenyltetrahydrofolate <=> 10-Formyltetrahydrofolate + H+ in the cytosol. Methenyltetrahydrofolate Cyclohydrolase (EC 3.5.4.9), encoded by g.208017.CDS.2814 and g.208017.CDS.2814. Rhea 23703; KEGG R01655; MetaNetX MNXR101748.
- 10-Formyltetrahydrofolate + ATP + 4 L-glutamate => 10-formyltetrahydrofolate-[Glu](5) + ADP + 3 H2O + H+ + phosphate in the cytosol. Folylpolyglutamate Synthetase (10Fthf) (EC 6.3.2.17), encoded by g.208017.CDS.358 and g.208017.CDS.358. MetaNetX MNXR81305.
- 10-Formyltetrahydrofolate + H2O => Formate + H+ + 5,6,7,8-Tetrahydrofolate in the cytosol. formyltetrahydrofolate deformylase (EC 3.5.1.10), encoded by g.208017.CDS.3351. MetaNetX MNXR2317.
- 2-Amino-4-hydroxy-6-hydroxymethyl-7,8-dihydropteridine diphosphate + 4-Aminobenzoate => Dihydropteroate + Diphosphate in the cytosol. dihydropteroate synthase (EC 2.5.1.15), encoded by g.208017.CDS.1532. MetaNetX MNXR69004.
- Dihydroneopterin => 2-Amino-4-hydroxy-6-hydroxymethyl-7,8-dihydropteridine + glycolaldehyde in the cytosol. dihydroneopterin aldolase (EC 4.1.2.25), encoded by g.208017.CDS.1240. MetaNetX MNXR1567.
- 2-Amino-4-hydroxy-6-hydroxymethyl-7,8-dihydropteridine + ATP => 2-Amino-4-hydroxy-6-hydroxymethyl-7,8-dihydropteridine diphosphate + AMP + H+ in the cytosol. 2-amino-4-hydroxy-6-hydroxymethyldihydropteridine diphosphokinase (EC 2.7.6.3), encoded by g.208017.CDS.1120. MetaNetX MNXR55638.
- 5-formyltetrahydrofolate(2-) + ATP => ADP + 5,10-Methenyltetrahydrofolate + phosphate in the cytosol. 5-Formethyltetrahydrofolate Cyclo-Ligase (EC 6.3.3.2), encoded by g.208017.CDS.1223 or g.208017.CDS.761. Rhea 10491; KEGG R02301; MetaNetX MNXR99668.
- GTP + H2O => Formamidopyrimidine nucleoside triphosphate in the cytosol. GTP 7, 8-8, 9-Dihydrolase (EC 3.5.4.16), encoded by g.208017.CDS.1917. MetaNetX MNXR2834.
- Formamidopyrimidine nucleoside triphosphate + H2O => 2,5-Diaminopyrimidine nucleoside triphosphate + Formate + H+ in the cytosol. Formamidopyrimidine Nucleoside Triphosphate 7, 8-8, 9-Dihydrolase (EC 3.5.4.16), encoded by g.208017.CDS.1917. MetaNetX MNXR85297.
- 2,5-Diaminopyrimidine nucleoside triphosphate => 2,5-Diamino-6-(5-triphosphoryl-3,4-trihydroxy-2-oxopentyl)- amino-4-oxopyrimidine in the cytosol. GTP 7, 8-8, 9-Dihydrolase (EC 3.5.4.16), encoded by g.208017.CDS.1917. MetaNetX MNXR74388.
- 7,8-dihydroneopterin 3-triphosphate(4-) + H2O => 2,5-Diamino-6-(5-triphosphoryl-3,4-trihydroxy-2-oxopentyl)- amino-4-oxopyrimidine in the cytosol. 2-Amino-4-Hydroxy-6- (Erythro-1, 2, 3-Trihydroxypropyl) Dihydropteridine Triphosphate 7, 8-8, 9-Dihydrolase (EC 3.5.4.16), encoded by g.208017.CDS.1917. MetaNetX MNXR74304.

Subsystem: Folate metabolism